Riboflavin metabolism in Cyprinus carpio
Subsystem of 7962 (GEMsforTrophicLevels), a genome-scale metabolic model of Cyprinus carpio. It holds 6 reactions and 17 genes.

1. HMR_6509, EC 3.6.1.9, 3.6.1.18
   FAD + H2O => AMP + FMN + 2 H+  (cytosol)
   Genes: ENSCCRG00000027812 or ENSCCRG00000029226 or ENSCCRG00000049922
   Evidence: PMID 11579996, 11946484, 1315502, 5636362, 8881717, 9211338

2. HMR_6507, EC 3.1.3.2
   FMN + H2O => Pi + riboflavin  (cytosol)
   Genes: ENSCCRG00000021443 or ENSCCRG00000022557 or ENSCCRG00000026546 or ENSCCRG00000028339 or ENSCCRG00000038828 or ENSCCRG00000045431 or ENSCCRG00000052350 or ENSCCRG00000052357
   Evidence: PMID 12623014, 14630025

3. HMR_6506, EC 2.7.1.26
   ATP + riboflavin => ADP + FMN + H+  (cytosol)
   Genes: ENSCCRG00000004989 or ENSCCRG00000036862
   Evidence: PMID 12623014, 14630025

4. HMR_6508, EC 2.7.7.2
   ATP + FMN + H+ => FAD + PPi  (cytosol)
   Genes: ENSCCRG00000002773 or ENSCCRG00000042851
   Evidence: PMID 16643857, 2157358, 6298797

5. HMR_6510, EC 1.5.1.38
   FAD + H+ + NADH => FADH2 + NAD+  (cytosol)
   Evidence: PMID 10620517

6. HMR_6511, EC 1.5.1.30
   FAD + H+ + NADPH => FADH2 + NADP+  (cytosol)
   Genes: ENSCCRG00000034183 or ENSCCRG00000034196
   Evidence: PMID 10620517